2-deoxy-D-ribose 1-phosphate degradation in Pavo cristatus

Class: Carbohydrate degradation. Proteins placed by automatic annotation (unreviewed entries).

Sub-pathway: D-glyceraldehyde 3-phosphate and acetaldehyde from 2-deoxy-alpha-D-ribose 1-phosphate
Step 2 of 2: deoxyribose-phosphate aldolase (EC 4.1.2.4). Genes: ENSPSTG00000014306.1 (A0A8C9FYK8)
  2-deoxy-D-ribose 5-phosphate = D-glyceraldehyde 3-phosphate + acetaldehyde [RHEA:12821]
